Organism: Coffea canephora
Source: MapMan bin assignment (PLAZA 5.0)

Genes assigned to this bin (1):
- Cc07_g02860

MapMan bin: Cell wall organisation > hemicellulose > arabinogalactan > biosynthesis > beta-1,6-glucuronosyltransferase
Identifier: 21.2.5.1.3
Parent bin: Cell wall organisation > hemicellulose > arabinogalactan > biosynthesis
